KBase model GCF_000317515.1: Reactions with no subsystem (part 2 of 2)
Organism: Allocoleopsis franciscana PCC 7113
232 reactions and 236 genes.

reaction | equation | compartment | EC | gene rule | PMID
12-methyl-3-hydroxy-tetra-decanoyl-ACP hydro-lyase | 12-methyl-3-hydroxy-tetra-decanoyl-ACP -> H2O + 12-methyl-trans-tetra-dec-2-enoyl-ACP | cytosol | 4.2.1.0 | - | -
12-methyl-trans-tetra-dec-2-enoyl-ACP:NAD+ oxidoreductase (A-specific) | NADH + H+ + 12-methyl-trans-tetra-dec-2-enoyl-ACP -> NAD + 12-methyl-tetra-decanoyl-ACP | cytosol | 1.3.1.0 | MIC7113_RS10515 | -
12-methyl-tetra-decanoyl-ACP:malonyl-[acyl-carrier-protein] C-acyltransferase (decarboxylating) | Malonyl-acyl-carrierprotein- + 12-methyl-tetra-decanoyl-ACP -> CO2 + ACP + 14-methyl-3-oxo-hexa-decanoyl-ACP | cytosol | 2.3.1.0 | MIC7113_RS13630 and MIC7113_RS01720 and MIC7113_RS27480 and MIC7113_RS08530 and MIC7113_RS17795 | -
14-methyl-3-oxo-hexa-decanoyl-ACP:NADP+ oxidoreductase | NADPH + H+ + 14-methyl-3-oxo-hexa-decanoyl-ACP <-> NADP + 14-methyl-3-hydroxy-hexa-decanoyl-ACP | cytosol | 1.1.1.0 | MIC7113_RS25975 and MIC7113_RS19080 and MIC7113_RS20570 and MIC7113_RS08625 and MIC7113_RS11045 and MIC7113_RS28035 and MIC7113_RS15260 and MIC7113_RS11040 | -
14-methyl-3-hydroxy-hexa-decanoyl-ACP hydro-lyase | 14-methyl-3-hydroxy-hexa-decanoyl-ACP -> H2O + 14-methyl-trans-hexa-dec-2-enoyl-ACP | cytosol | 4.2.1.0 | - | -
14-methyl-trans-hexa-dec-2-enoyl-ACP:NADP+ oxidoreductase (A-specific) | NADPH + H+ + 14-methyl-trans-hexa-dec-2-enoyl-ACP -> NADP + 14-methyl-hexa-decanoyl-ACP | cytosol | 1.3.1.0 | MIC7113_RS12865 | -
14-methyl-trans-hexa-dec-2-enoyl-ACP:NAD+ oxidoreductase (A-specific) | NADH + H+ + 14-methyl-trans-hexa-dec-2-enoyl-ACP -> NAD + 14-methyl-hexa-decanoyl-ACP | cytosol | 1.3.1.0 | MIC7113_RS10515 | -
12-methyl-trans-tetra-dec-2-enoyl-ACP:NADP+ oxidoreductase (A-specific) | NADPH + H+ + 12-methyl-trans-tetra-dec-2-enoyl-ACP -> NADP + 12-methyl-tetra-decanoyl-ACP | cytosol | 1.3.1.0 | MIC7113_RS12865 | -
10-methyl-trans-dodec-2-enoyl-ACP:NAD+ oxidoreductase (A-specific) | NADH + H+ + 10-methyl-trans-dodec-2-enoyl-ACP -> NAD + 10-methyl-dodecanoyl-ACP | cytosol | 1.3.1.0 | MIC7113_RS10515 | -
8-methyl-trans-dec-2-enoyl-ACP:NADP+ oxidoreductase (A-specific) | NADPH + H+ + 8-methyl-trans-dec-2-enoyl-ACP -> NADP + 8-methyl-decanoyl-ACP | cytosol | 1.3.1.0 | MIC7113_RS12865 | -
6-methyl-trans-oct-2-enoyl-ACP:NADP+ oxidoreductase (A-specific) | NADPH + H+ + 6-methyl-trans-oct-2-enoyl-ACP -> NADP + 6-methyl-octanoyl-ACP | cytosol | 1.3.1.0 | MIC7113_RS12865 | -
4-methyl-trans-hex-2-enoyl-ACP:NAD+ oxidoreductase (A-specific) | NADH + H+ + 4-methyl-trans-hex-2-enoyl-ACP -> NAD + 4-methyl-hexanoyl-ACP | cytosol | 1.3.1.0 | MIC7113_RS10515 | -
anteisoheptadecanoyl-lipoteichoic acid synthesis (n=24), linked, N-acetylglucosamine substituted | 24 UDP-N-acetylglucosamine + Anteisoheptadecanoyllipoteichoic acid (n=24), linked, unsubstituted <-> 24 UDP + Anteisoheptadecanoyllipoteichoic acid (n=24), linked, N-acetyl-D-glucosamine | cytosol | 2.7.8.- | MIC7113_RS00325 and MIC7113_RS25240 | -
citrate hydroxymutase | Citrate <-> Isocitrate | cytosol | 4.2.1.3 | MIC7113_RS22735 | -
carbamate hydro-lyase | H2O + Cyanate -> Carbamate | cytosol | 4.2.1.104 | MIC7113_RS18515 | -
DNA replication | -> DNA replication | cytosol | - | MIC7113_RS00005 and MIC7113_RS05195 and MIC7113_RS35070 and MIC7113_RS05675 and MIC7113_RS31170 and MIC7113_RS01185 and MIC7113_RS32210 and MIC7113_RS31055 and MIC7113_RS06755 and MIC7113_RS24760 and MIC7113_RS18760 and MIC7113_RS08840 and MIC7113_RS07710 and MIC7113_RS31040 and MIC7113_RS00015 and MIC7113_RS05790 and MIC7113_RS18140 and MIC7113_RS02970 and MIC7113_RS33225 and MIC7113_RS20685 and MIC7113_RS26240 and MIC7113_RS24595 and MIC7113_RS26625 and MIC7113_RS06045 and MIC7113_RS29235 and MIC7113_RS31000 and MIC7113_RS09295 and MIC7113_RS07890 | -
rxn12008 | Isopentenyldiphosphate + all-trans-Heptaprenyl diphosphate -> PPi + H+ + Farnesylfarnesylgeraniol | cytosol | 2.5.1.- | MIC7113_RS26680 or MIC7113_RS07930 | -
(E)-octaprenyl-diphosphate:isopentenyl-diphosphate octaprenyltranstransferase | Isopentenyldiphosphate + Farnesylfarnesylgeraniol -> PPi + H+ + Solanesyl diphosphate | cytosol | 2.5.1.-, 2.5.1.84, 2.5.1.85 | MIC7113_RS07930 | -
aminopeptidase | H2O + gly-asp-L <-> Glycine + L-Aspartate | cytosol | 3.4.13.18 | (MIC7113_RS23050 and MIC7113_RS21745 and MIC7113_RS18080) or MIC7113_RS25130 or MIC7113_RS08825 or MIC7113_RS08825 | -
Gly-Phe aminopeptidase | H2O + Gly-Phe <-> Glycine + L-Phenylalanine | cytosol | 3.4.11.2 | (MIC7113_RS23050 and MIC7113_RS21745 and MIC7113_RS18080) or MIC7113_RS25130 or MIC7113_RS08825 or MIC7113_RS08825 | -
aminopeptidase | H2O + L-alanylglycine <-> Glycine + L-Alanine | cytosol | 3.4.13.18 | (MIC7113_RS23050 and MIC7113_RS21745 and MIC7113_RS18080) or MIC7113_RS25130 or MIC7113_RS08825 or MIC7113_RS08825 | -
Gly-Try aminopeptidase | H2O + Gly-Tyr <-> Glycine + L-Tyrosine | cytosol | 3.4.11.2 | (MIC7113_RS21745 and MIC7113_RS18080 and MIC7113_RS23050) or MIC7113_RS25130 or MIC7113_RS08825 or MIC7113_RS08825 | -
aminopeptidase | H2O + Gly-Gln <-> Glycine + L-Glutamine | cytosol | 3.4.13.18 | (MIC7113_RS21745 and MIC7113_RS18080 and MIC7113_RS23050) or MIC7113_RS25130 or MIC7113_RS08825 or MIC7113_RS08825 | -
Gly-Cys aminopeptidase | H2O + Gly-Cys <-> Glycine + L-Cysteine | cytosol | 3.4.11.2 | (MIC7113_RS21745 and MIC7113_RS18080 and MIC7113_RS23050) or MIC7113_RS25130 or MIC7113_RS08825 or MIC7113_RS08825 | -
methionyl aminopeptidase | H2O + gly-glu-L <-> L-Glutamate + Glycine | cytosol | - | (MIC7113_RS21745 and MIC7113_RS18080 and MIC7113_RS23050) or MIC7113_RS25130 or MIC7113_RS08825 or MIC7113_RS08825 | -
10-Formyltetrahydrofolate:L-glutamate ligase (ADP-forming) | ATP + L-Glutamate + 10-Formyltetrahydrofolate -> ADP + Phosphate + H+ + 10-Formyl-THF-L-glutamate | cytosol | 6.3.2.12, 6.3.2.17 | MIC7113_RS22665 | -
methionyl aminopeptidase | H2O + ala-L-glu-L <-> L-Glutamate + L-Alanine | cytosol | - | (MIC7113_RS21745 and MIC7113_RS18080 and MIC7113_RS23050) or MIC7113_RS25130 or MIC7113_RS08825 or MIC7113_RS08825 | -
4-Hydroxy-L-glutamate:2-oxoglutarate aminotransferase | 2-Oxoglutarate + 4-Hydroxy-L-glutamate <-> L-Glutamate + 4-Hydroxy-2-oxoglutarate | cytosol | 2.6.1.23 | MIC7113_RS20840 and MIC7113_RS00060 and MIC7113_RS21645 and MIC7113_RS26985 | -
gamma-glutamyltranspeptidase family protein | L-Glutamate + H+ + L-3-Cyanoalanine -> H2O + CO2 + gamma-Glutamyl-3-aminopropiononitrile | cytosol | 2.3.2.2 | MIC7113_RS22070 and MIC7113_RS23275 | -
methionyl aminopeptidase | H2O + ala-L-Thr-L <-> L-Alanine + L-Threonine | cytosol | - | (MIC7113_RS23050 and MIC7113_RS21745 and MIC7113_RS18080) or MIC7113_RS25130 or MIC7113_RS08825 or MIC7113_RS08825 | -
aminopeptidase | H2O + Ala-Gln <-> L-Alanine + L-Glutamine | cytosol | 3.4.13.18 | (MIC7113_RS21745 and MIC7113_RS18080 and MIC7113_RS23050) or MIC7113_RS25130 or MIC7113_RS08825 or MIC7113_RS08825 | -
aminopeptidase | H2O + ala-L-asp-L <-> L-Alanine + L-Aspartate | cytosol | 3.4.13.18 | (MIC7113_RS21745 and MIC7113_RS18080 and MIC7113_RS23050) or MIC7113_RS25130 or MIC7113_RS08825 or MIC7113_RS08825 | -
aminopeptidase | H2O + Ala-His <-> L-Alanine + L-Histidine | cytosol | 3.4.13.18 | (MIC7113_RS21745 and MIC7113_RS18080 and MIC7113_RS23050) or MIC7113_RS25130 or MIC7113_RS08825 or MIC7113_RS08825 | -
methionyl aminopeptidase | H2O + H+ + met-L-ala-L <-> L-Alanine + L-Methionine | cytosol | - | (MIC7113_RS23050 and MIC7113_RS21745 and MIC7113_RS18080) or MIC7113_RS25130 or MIC7113_RS08825 or MIC7113_RS08825 | -
aminopeptidase | H2O + Gly-Met <-> Glycine + L-Methionine | cytosol | 3.4.13.18 | (MIC7113_RS23050 and MIC7113_RS21745 and MIC7113_RS18080) or MIC7113_RS25130 or MIC7113_RS08825 or MIC7113_RS08825 | -
Gly-Leu aminopeptidase | H2O + Gly-Leu <-> Glycine + L-Leucine | cytosol | 3.4.11.2 | (MIC7113_RS23050 and MIC7113_RS21745 and MIC7113_RS18080) or MIC7113_RS25130 or MIC7113_RS08825 or MIC7113_RS08825 | -
methionyl aminopeptidase | H2O + gly-asn-L <-> Glycine + L-Asparagine | cytosol | - | (MIC7113_RS21745 and MIC7113_RS18080 and MIC7113_RS23050) or MIC7113_RS25130 or MIC7113_RS08825 or MIC7113_RS08825 | -
Methyltransferase | S-Adenosyl-L-methionine + Tetrahydropteroyltri-L-glutamate -> S-Adenosyl-homocysteine + H+ + 5-Methyltetrahydropteroyltri-L-glutamate | cytosol | 2.1.1.- | MIC7113_RS15020 | -
14-methyl-trans-pentadec-2-enoyl-ACP:NADP+ oxidoreductase (A-specific) | NADPH + H+ + 14-methyl-trans-pentadec-2-enoyl-ACP -> NADP + 14-methyl-pentadecanoyl-ACP | cytosol | 1.3.1.0 | MIC7113_RS12865 | -
10-methyl-trans-undec-2-enoyl-ACP:NADP+ oxidoreductase (A-specific) | NADPH + H+ + 10-methyl-trans-undec-2-enoyl-ACP -> NADP + 10-methyl-undecanoyl-ACP | cytosol | 1.3.1.0 | MIC7113_RS12865 | -
10-methyl-undecanoyl-ACP:malonyl-[acyl-carrier-protein] C-acyltransferase (decarboxylating) | Malonyl-acyl-carrierprotein- + 10-methyl-undecanoyl-ACP -> CO2 + ACP + 12-methyl-3-oxo-tridecanoyl-ACP | cytosol | 2.3.1.0 | MIC7113_RS13630 and MIC7113_RS01720 and MIC7113_RS17795 and MIC7113_RS08530 and MIC7113_RS27480 | -
12-methyl-3-oxo-tridecanoyl-ACP:NADP+ oxidoreductase | NADPH + H+ + 12-methyl-3-oxo-tridecanoyl-ACP <-> NADP + 12-methyl-3-hydroxy-tridecanoyl-ACP | cytosol | 1.1.1.0 | MIC7113_RS19080 and MIC7113_RS25975 and MIC7113_RS20570 and MIC7113_RS08625 and MIC7113_RS11045 and MIC7113_RS28035 and MIC7113_RS15260 and MIC7113_RS11040 | -
NAD kinase (dTTP) | NAD + TTP <-> NADP + H+ + dTDP | cytosol | 2.7.1.23 | MIC7113_RS05635 and MIC7113_RS27250 | -
palmitoyl-lipoteichoic acid synthesis (n=24), linked, N-acetylglucosamine substituted | 24 UDP-N-acetylglucosamine + Palmitoyllipoteichoic acid (n=24), linked, unsubstituted <-> 24 UDP + Palmitoyllipoteichoic acid (n=24), linked, N-acetyl-D-glucosamine | cytosol | 2.7.8.- | MIC7113_RS00325 and MIC7113_RS25240 | -
methionyl aminopeptidase | H2O + gly-pro-L -> Glycine + L-Proline | cytosol | - | (MIC7113_RS21745 and MIC7113_RS18080 and MIC7113_RS23050) or MIC7113_RS25130 or MIC7113_RS08825 or MIC7113_RS08825 | -
FACOAL150(anteiso) | ATP + CoA + fa4 -> PPi + AMP + fa4coa | cytosol | 6.2.1.3 | MIC7113_RS10385 and MIC7113_RS08545 and MIC7113_RS33590 and MIC7113_RS11465 and MIC7113_RS10275 and MIC7113_RS08490 and MIC7113_RS08475 and MIC7113_RS10310 and MIC7113_RS15380 and MIC7113_RS08525 | -
8-methyl-trans-non-2-enoyl-ACP:NADP+ oxidoreductase (A-specific) | NADPH + H+ + 8-methyl-trans-non-2-enoyl-ACP -> NADP + 8-methyl-nonanoyl-ACP | cytosol | 1.3.1.0 | MIC7113_RS12865 | -
8-methyl-nonanoyl-ACP:malonyl-[acyl-carrier-protein] C-acyltransferase (decarboxylating) | Malonyl-acyl-carrierprotein- + 8-methyl-nonanoyl-ACP -> CO2 + ACP + 10-methyl-3-oxo-undecanoyl-ACP | cytosol | 2.3.1.0 | MIC7113_RS13630 and MIC7113_RS01720 and MIC7113_RS17795 and MIC7113_RS08530 and MIC7113_RS27480 | -
10-methyl-3-oxo-undecanoyl-ACP:NADP+ oxidoreductase | NADPH + H+ + 10-methyl-3-oxo-undecanoyl-ACP <-> NADP + 10-methyl-3-hydroxy-undecanoyl-ACP | cytosol | 1.1.1.0 | MIC7113_RS19080 and MIC7113_RS25975 and MIC7113_RS20570 and MIC7113_RS08625 and MIC7113_RS11045 and MIC7113_RS28035 and MIC7113_RS15260 and MIC7113_RS11040 | -
6-methyl-trans-hept-2-enoyl-ACP:NADP+ oxidoreductase (A-specific) | NADPH + H+ + 6-methyl-trans-hept-2-enoyl-ACP -> NADP + 6-methyl-heptanoyl-ACP | cytosol | 1.3.1.0 | MIC7113_RS12865 | -
6-methyl-heptanoyl-ACP:malonyl-[acyl-carrier-protein] C-acyltransferase (decarboxylating) | Malonyl-acyl-carrierprotein- + 6-methyl-heptanoyl-ACP -> CO2 + ACP + 8-methyl-3-oxo-nonanoyl-ACP | cytosol | 2.3.1.0 | MIC7113_RS13630 and MIC7113_RS01720 and MIC7113_RS17795 and MIC7113_RS08530 and MIC7113_RS27480 | -
8-methyl-3-oxo-nonanoyl-ACP:NADP+ oxidoreductase | NADPH + H+ + 8-methyl-3-oxo-nonanoyl-ACP <-> NADP + 8-methyl-3-hydroxy-nonanoyl-ACP | cytosol | 1.1.1.0 | MIC7113_RS19080 and MIC7113_RS25975 and MIC7113_RS20570 and MIC7113_RS08625 and MIC7113_RS11045 and MIC7113_RS28035 and MIC7113_RS15260 and MIC7113_RS11040 | -
anteisopentadecanoyl-lipoteichoic acid synthesis (n=24), linked, N-acetylglucosamine substituted | 24 UDP-N-acetylglucosamine + Anteisopentadecanoyllipoteichoic acid (n=24), linked, unsubstituted <-> 24 UDP + Anteisopentadecanoyllipoteichoic acid (n=24), linked, N-acetyl-D-glucosamine | cytosol | 2.7.8.- | MIC7113_RS00325 and MIC7113_RS25240 | -
NCAIR synthetase and NCAIR mutase | ATP + H2CO3 + AIR -> ADP + Phosphate + H+ + 5'-Phosphoribosyl-4-carboxy-5-aminoimidazole | cytosol | - | MIC7113_RS05715 and MIC7113_RS24035 | -
14-methyl-trans-pentadec-2-enoyl-ACP:NAD+ oxidoreductase (A-specific) | NADH + H+ + 14-methyl-trans-pentadec-2-enoyl-ACP -> NAD + 14-methyl-pentadecanoyl-ACP | cytosol | 1.3.1.0 | MIC7113_RS10515 | -
4-amino-5-hydroxymethyl-2-methylpyrimidine synthetase | H2O + AIR <-> 0.5 O2 + Phosphate + H+ + Glycolaldehyde + Toxopyrimidine | cytosol | - | MIC7113_RS10745 | -
Ethanolamine:oxygen oxidoreductase (deaminating) | NH3 + H2O2 + Glycolaldehyde -> H2O + O2 + Aminoethanol | cytosol | 1.4.3.8 | - | -
Acetyl-CoA:carbon-dioxide ligase (ADP-forming) | Acetyl-CoA + Carboxybiotin-carboxyl-carrier protein -> Malonyl-CoA + Holo-[carboxylase] | cytosol | 6.4.1.2 | MIC7113_RS21830 and MIC7113_RS17935 | -
10-methyl-trans-undec-2-enoyl-ACP:NAD+ oxidoreductase (A-specific) | NADH + H+ + 10-methyl-trans-undec-2-enoyl-ACP -> NAD + 10-methyl-undecanoyl-ACP | cytosol | 1.3.1.0 | MIC7113_RS10515 | -
6-methyl-trans-hept-2-enoyl-ACP:NAD+ oxidoreductase (A-specific) | NADH + H+ + 6-methyl-trans-hept-2-enoyl-ACP -> NAD + 6-methyl-heptanoyl-ACP | cytosol | 1.3.1.0 | MIC7113_RS10515 | -
guanylate kinase (GMP:dATP) | H+ + dATP + GMP <-> GDP + dADP | cytosol | - | MIC7113_RS00185 | -
RNA transcription | -> RNA transcription | cytosol | - | MIC7113_RS28600 and MIC7113_RS16590 and MIC7113_RS19410 and MIC7113_RS25835 and MIC7113_RS34865 and MIC7113_RS30530 and MIC7113_RS19155 and MIC7113_RS05230 and MIC7113_RS28265 and MIC7113_RS26735 | -
Ferrocytochrome-c:oxygen oxidoreductase | O2 + 4 H+ + 4 Cytochrome c2+ <-> 2 H2O + 4 Cytochrome c3+ | cytosol | 1.7.2.1, 1.9.3.1 | (MIC7113_RS20855 and MIC7113_RS17980 and MIC7113_RS04695) or (MIC7113_RS14705 and MIC7113_RS20860 and MIC7113_RS04690 and MIC7113_RS17985) or (MIC7113_RS20865 and MIC7113_RS04685 and MIC7113_RS17990 and MIC7113_RS14710) | -
N-(omega)-Hydroxyarginine,NADPH:oxygen oxidoreductase | NADPH + O2 + 2 N-(omega)-Hydroxyarginine <-> NADP + 5 H+ + 2 Citrulline + 2 NO | cytosol | 1.14.13.39 | MIC7113_RS35100 | -
aldehyde dehydrogenase (aminoacetaldehyde, NAD) | H2O + NAD + Aminoacetaldehyde -> NADH + Glycine + 2 H+ | cytosol | - | MIC7113_RS13640 and MIC7113_RS20160 and MIC7113_RS03825 and MIC7113_RS07655 | -
aminopeptidase | H2O + Ala-Leu -> L-Alanine + L-Leucine | cytosol | 3.4.13.18 | (MIC7113_RS21745 and MIC7113_RS18080 and MIC7113_RS23050) or MIC7113_RS25130 or MIC7113_RS08825 or MIC7113_RS08825 | -
FACOAL170(anteiso) | ATP + CoA + fa12 -> PPi + AMP + fa12coa | cytosol | 6.2.1.3 | MIC7113_RS10385 and MIC7113_RS08545 and MIC7113_RS33590 and MIC7113_RS11465 and MIC7113_RS10275 and MIC7113_RS08490 and MIC7113_RS08475 and MIC7113_RS10310 and MIC7113_RS15380 and MIC7113_RS08525 | -
2-octaprenyl-6-methoxyphenol hydroxylase | O2 + 2-Octaprenyl-6-methoxyphenol -> H2O + 2-Octaprenyl-6-methoxy-1,4-benzoquinone | cytosol | - | MIC7113_RS30030 | -
Protein biosynthesis | -> Protein biosynthesis | cytosol | - | MIC7113_RS29205 and MIC7113_RS13460 and MIC7113_RS01100 and MIC7113_RS30545 and MIC7113_RS24605 and MIC7113_RS18930 and MIC7113_RS34415 and MIC7113_RS21200 and MIC7113_RS11120 and MIC7113_RS14235 and MIC7113_RS03765 and MIC7113_RS34660 and MIC7113_RS02965 and MIC7113_RS01560 and MIC7113_RS01105 and MIC7113_RS11260 and MIC7113_RS30495 and MIC7113_RS06835 and MIC7113_RS20625 and MIC7113_RS25895 and MIC7113_RS24360 and MIC7113_RS30525 and MIC7113_RS30425 and MIC7113_RS30520 and MIC7113_RS30450 and MIC7113_RS17865 and MIC7113_RS29950 and MIC7113_RS17770 and MIC7113_RS30460 and MIC7113_RS29935 and MIC7113_RS30455 and MIC7113_RS11595 and MIC7113_RS28595 and MIC7113_RS02735 and MIC7113_RS20280 and MIC7113_RS30535 and MIC7113_RS30430 and MIC7113_RS11575 and MIC7113_RS30435 and MIC7113_RS30485 and MIC7113_RS30760 and MIC7113_RS17895 and MIC7113_RS30480 and MIC7113_RS30415 and MIC7113_RS13070 and MIC7113_RS04835 and MIC7113_RS06810 and MIC7113_RS30440 and MIC7113_RS24285 and MIC7113_RS00585 and MIC7113_RS14630 and MIC7113_RS29955 and MIC7113_RS35170 and MIC7113_RS24145 and MIC7113_RS30550 and MIC7113_RS17000 and MIC7113_RS06800 and MIC7113_RS26935 and MIC7113_RS14595 and MIC7113_RS06805 and MIC7113_RS13495 and MIC7113_RS30420 and MIC7113_RS18585 and MIC7113_RS30555 and MIC7113_RS26565 and MIC7113_RS00385 and MIC7113_RS30410 and MIC7113_RS03570 and MIC7113_RS34075 and MIC7113_RS30465 and MIC7113_RS03390 and MIC7113_RS30470 and MIC7113_RS25495 and MIC7113_RS30490 and MIC7113_RS26745 and MIC7113_RS27040 and MIC7113_RS03895 and MIC7113_RS30445 and MIC7113_RS25740 and MIC7113_RS30475 and MIC7113_RS29800 and MIC7113_RS25765 | -
Octodecanoyl-ACP:NADP+ oxidoreductase (A-specific) | NADPH + H+ + trans-Octodec-2-enoyl-ACP -> NADP + Octodecanoyl-ACP | cytosol | 1.3.1.0 | MIC7113_RS12865 | -
4-methyl-trans-pent-2-enoyl-ACP:NADP+ oxidoreductase (A-specific) | NADPH + H+ + 4-methyl-trans-pent-2-enoyl-ACP -> NADP + 4-methyl-pentanoyl-ACP | cytosol | 1.3.1.0 | MIC7113_RS12865 | -
4-methyl-pentanoyl-ACP:malonyl-[acyl-carrier-protein] C-acyltransferase (decarboxylating) | Malonyl-acyl-carrierprotein- + 4-methyl-pentanoyl-ACP -> CO2 + ACP + 6-methyl-3-oxo-heptanoyl-ACP | cytosol | 2.3.1.0 | MIC7113_RS13630 and MIC7113_RS01720 and MIC7113_RS27480 and MIC7113_RS08530 and MIC7113_RS17795 | -
6-methyl-3-oxo-heptanoyl-ACP:NADP+ oxidoreductase | NADPH + H+ + 6-methyl-3-oxo-heptanoyl-ACP <-> NADP + 6-methyl-3-hydroxy-heptanoyl-ACP | cytosol | 1.1.1.0 | MIC7113_RS25975 and MIC7113_RS19080 and MIC7113_RS20570 and MIC7113_RS08625 and MIC7113_RS11045 and MIC7113_RS28035 and MIC7113_RS15260 and MIC7113_RS11040 | -
12-methyl-trans-tridec-2-enoyl-ACP:NADP+ oxidoreductase (A-specific) | NADPH + H+ + 12-methyl-trans-tridec-2-enoyl-ACP -> NADP + 12-methyl-tridecanoyl-ACP | cytosol | 1.3.1.0 | MIC7113_RS12865 | -
12-methyl-tridecanoyl-ACP:malonyl-[acyl-carrier-protein] C-acyltransferase (decarboxylating) | Malonyl-acyl-carrierprotein- + 12-methyl-tridecanoyl-ACP -> CO2 + ACP + 14-methyl-3-oxo-pentadecanoyl-ACP | cytosol | 2.3.1.0 | MIC7113_RS13630 and MIC7113_RS01720 and MIC7113_RS17795 and MIC7113_RS08530 and MIC7113_RS27480 | -
14-methyl-3-oxo-pentadecanoyl-ACP:NADP+ oxidoreductase | NADPH + H+ + 14-methyl-3-oxo-pentadecanoyl-ACP <-> NADP + 14-methyl-3-hydroxy-pentadecanoyl-ACP | cytosol | 1.1.1.0 | MIC7113_RS25975 and MIC7113_RS19080 and MIC7113_RS20570 and MIC7113_RS08625 and MIC7113_RS11045 and MIC7113_RS28035 and MIC7113_RS15260 and MIC7113_RS11040 | -
Adenosine 3',5'-bisphosphate 3'-phosphohydrolase | H2O + Adenosine 3-5-bisphosphate -> Phosphate + AMP | cytosol | 3.1.3.7 | MIC7113_RS10825 | -
ATP:D-fructose 6-phosphotransferase | ATP + D-Fructose <-> ADP + H+ + D-fructose-6-phosphate | cytosol | 2.7.1.1, 2.7.1.4 | MIC7113_RS07400 | -
D-mannose-6-phosphate aldose-ketose-isomerase | D-mannose-6-phosphate <-> D-fructose-6-phosphate | cytosol | 5.3.1.8 | MIC7113_RS29965 | -
D-glucose-6-phosphate aldose-ketose-isomerase | D-glucose-6-phosphate <-> D-fructose-6-phosphate | cytosol | 5.3.1.9 | MIC7113_RS00495 and MIC7113_RS15900 | -
teichuronic acid (n=45), unlinked, GalNAc-GlcA repeated | 45 UDPglucuronate + 45 UDP-N-acetyl-D-galactosamine <-> 45 UDP + 45 UMP + teichuronic acid (GlcA + GalNac, 45 repeating unit) | cytosol | - | MIC7113_RS30570 and MIC7113_RS31530 | -
2-Acetolactate methylmutase | ALCTT <-> 2-Oxo-3-hydroxyisovalerate | cytosol | 5.4.99.3 | MIC7113_RS18035 | -
3-Oxooctodecanoyl-ACP:malonyl-[acyl-carrier-protein] C-acyltransferase (decarboxylating) | hexadecanoyl-acp + Malonyl-acyl-carrierprotein- -> CO2 + ACP + 3-Oxooctodecanoyl-ACP | cytosol | 2.3.1.0 | MIC7113_RS13630 and MIC7113_RS01720 and MIC7113_RS17795 and MIC7113_RS08530 and MIC7113_RS27480 | -
3-Hydroxyoctodecanoyl-ACP:NADP+ oxidoreductase | NADPH + H+ + 3-Oxooctodecanoyl-ACP <-> NADP + 3-Hydroxyoctodecanoyl-ACP | cytosol | 1.1.1.0 | MIC7113_RS19080 and MIC7113_RS25975 and MIC7113_RS20570 and MIC7113_RS08625 and MIC7113_RS11045 and MIC7113_RS28035 and MIC7113_RS15260 and MIC7113_RS11040 | -
isopentadecanoyl-lipoteichoic acid synthesis (n=24), linked, N-acetylglucosamine substituted | 24 UDP-N-acetylglucosamine + Isopentadecanoyllipoteichoic acid (n=24), linked, unsubstituted <-> 24 UDP + Isopentadecanoyllipoteichoic acid (n=24), linked, N-acetyl-D-glucosamine | cytosol | 2.7.8.- | MIC7113_RS00325 and MIC7113_RS25240 | -
rxn04132 | H2O + 5-Hydroxyisourate -> CO2 + H+ + (R)-Allantoin | cytosol | - | - | -
isoheptadecanoyl-lipoteichoic acid synthesis (n=24), linked, N-acetylglucosamine substituted | 24 UDP-N-acetylglucosamine + Isoheptadecanoyllipoteichoic acid (n=24), linked, unsubstituted <-> 24 UDP + Isoheptadecanoyllipoteichoic acid (n=24), linked, N-acetyl-D-glucosamine | cytosol | 2.7.8.- | MIC7113_RS00325 and MIC7113_RS25240 | -
FACOAL140(ISO) | ATP + CoA + fa1 -> PPi + AMP + fa1coa | cytosol | 6.2.1.3 | MIC7113_RS10385 and MIC7113_RS08545 and MIC7113_RS33590 and MIC7113_RS11465 and MIC7113_RS10275 and MIC7113_RS08490 and MIC7113_RS08475 and MIC7113_RS10310 and MIC7113_RS15380 and MIC7113_RS08525 | -
beta-glucosidase (methyl-alpha-D-glucoside) | H2O + alpha-Methyl-D-glucoside <-> D-Glucose + Methanol | cytosol | 3.2.1.21 | MIC7113_RS24960 and MIC7113_RS30680 | -
beta-glucosidase | H2O + beta-Methylglucoside <-> D-Glucose + Methanol | cytosol | 3.2.1.21 | MIC7113_RS30680 and MIC7113_RS24960 | -
4-methyl-trans-pent-2-enoyl-ACP:NAD+ oxidoreductase (A-specific) | NADH + H+ + 4-methyl-trans-pent-2-enoyl-ACP -> NAD + 4-methyl-pentanoyl-ACP | cytosol | 1.3.1.0 | MIC7113_RS10515 | -
12-methyl-trans-tridec-2-enoyl-ACP:NAD+ oxidoreductase (A-specific) | NADH + H+ + 12-methyl-trans-tridec-2-enoyl-ACP -> NAD + 12-methyl-tridecanoyl-ACP | cytosol | 1.3.1.0 | MIC7113_RS10515 | -
Glycerone phosphate phosphohydrolase (alkaline optimum) | H2O + Glycerone-phosphate -> Phosphate + Glycerone | cytosol | 3.1.3.1, 3.1.3.2 | MIC7113_RS21960 and MIC7113_RS34280 and MIC7113_RS08650 and MIC7113_RS19030 and MIC7113_RS25350 | -
glycerol-3-phosphate: acyl-coa acyltransferase (16:0) | H+ + Glycerol-3-phosphate + Palmitoyl-CoA -> CoA + 1-hexadecanoyl-sn-glycerol 3-phosphate | cytosol | 2.3.1.15 | MIC7113_RS17790 and MIC7113_RS25450 | -
palmitoyl-1-acylglycerol-3-phosphate O-acyltransferase | Palmitoyl-CoA + 1-hexadecanoyl-sn-glycerol 3-phosphate -> CoA + 1,2-dihexadecanoyl-sn-glycerol 3-phosphate | cytosol | 2.3.1.51 | MIC7113_RS17115 and MIC7113_RS09120 and MIC7113_RS27520 | -
4a-hydroxytetrahydrobiopterin hydro-lyase | 4a-Hydroxytetrahydrobiopterin <-> H2O + Dihydrobiopterin | cytosol | 4.2.1.96 | MIC7113_RS26375 | -
FACOAL170(ISO) | ATP + CoA + fa11 -> PPi + AMP + fa11coa | cytosol | 6.2.1.3 | MIC7113_RS10385 and MIC7113_RS08545 and MIC7113_RS33590 and MIC7113_RS11465 and MIC7113_RS10275 and MIC7113_RS08490 and MIC7113_RS08475 and MIC7113_RS10310 and MIC7113_RS15380 and MIC7113_RS08525 | -
stearoyl-lipoteichoic acid synthesis (n=24), linked, N-acetylglucosamine substituted | 24 UDP-N-acetylglucosamine + Stearoyllipoteichoic acid (n=24), linked, unsubstituted <-> 24 UDP + Stearoyllipoteichoic acid (n=24), linked, N-acetyl-D-glucosamine | cytosol | 2.7.8.- | MIC7113_RS00325 and MIC7113_RS25240 | -
FACOAL150(ISO) | ATP + CoA + fa3 -> PPi + AMP + fa3coa | cytosol | 6.2.1.3 | MIC7113_RS10385 and MIC7113_RS08545 and MIC7113_RS33590 and MIC7113_RS11465 and MIC7113_RS10275 and MIC7113_RS08490 and MIC7113_RS08475 and MIC7113_RS10310 and MIC7113_RS15380 and MIC7113_RS08525 | -
Dihydrolipoamide:NAD+ oxidoreductase | NAD + Dihydrolipoamide <-> NADH + H+ + Lipoamide | cytosol | 1.8.1.4 | MIC7113_RS27400 or MIC7113_RS27400 | -
isohexadecanoyl-lipoteichoic acid synthesis (n=24), linked, N-acetylglucosamine substituted | 24 UDP-N-acetylglucosamine + Isohexadecanoyllipoteichoic acid (n=24), linked, unsubstituted <-> 24 UDP + Isohexadecanoyllipoteichoic acid (n=24), linked, N-acetyl-D-glucosamine | cytosol | 2.7.8.- | MIC7113_RS00325 and MIC7113_RS25240 | -
8-methyl-trans-non-2-enoyl-ACP:NAD+ oxidoreductase (A-specific) | NADH + H+ + 8-methyl-trans-non-2-enoyl-ACP -> NAD + 8-methyl-nonanoyl-ACP | cytosol | 1.3.1.0 | MIC7113_RS10515 | -
1,4-alpha-glucan-branching enzyme | Phosphate + Glycogen <-> Glucose-1-phosphate + glycogen(n-1) | cytosol | - | MIC7113_RS20120 and MIC7113_RS21795 | -
rxn04133 | H2O + 5-Hydroxyisourate -> CO2 + H+ + Allantoin | cytosol | - | - | -
Acetamide amidohydrolase | H2O + Acetamide -> NH3 + Acetate | cytosol | 3.5.1.4 | MIC7113_RS16345 | -
myristoyl-lipoteichoic acid synthesis (n=24), linked, N-acetylglucosamine substituted | 24 UDP-N-acetylglucosamine + Myristoyllipoteichoic acid (n=24), linked, unsubstituted <-> 24 UDP + Myristoyllipoteichoic acid (n=24), linked, N-acetyl-D-glucosamine | cytosol | 2.7.8.- | MIC7113_RS00325 and MIC7113_RS25240 | -
protein-dithiol:NADP+ oxidoreductase | NADP + Protein dithiol <-> NADPH + H+ + Protein disulfide | cytosol | 1.8.1.8 | MIC7113_RS30690 | -
trans-Octodec-2-enoyl-ACP:NAD+ oxidoreductase (A-specific) | NADH + H+ + trans-Octodec-2-enoyl-ACP -> NAD + Octodecanoyl-ACP | cytosol | 1.3.1.0 | MIC7113_RS10515 | -
isotetradecanoyl-lipoteichoic acid synthesis (n=24), linked, N-acetylglucosamine substituted | 24 UDP-N-acetylglucosamine + Isotetradecanoyllipoteichoic acid (n=24), linked, unsubstituted <-> 24 UDP + Isotetradecanoyllipoteichoic acid (n=24), linked, N-acetyl-D-glucosamine | cytosol | 2.7.8.- | MIC7113_RS00325 and MIC7113_RS25240 | -
alpha-D-Glucose-1-phosphate:alpha-D-glucose-1-phosphate 4-alpha-D-glucosyltransferase (dephosphorylating) | 2 Phosphate + Maltose -> H2O + 2 Glucose-1-phosphate | cytosol | 2.4.1.139 | - | -
2-octaprenylphenol hydroxylase | O2 + 2 2-Octaprenylphenol -> 2 2-Octaprenyl-6-hydroxyphenol | cytosol | - | - | -
pyruvate ferredoxin oxidoreductase | CO2 + Acetyl-CoA + H+ + Reducedferredoxin <-> CoA + Pyruvate + Oxidizedferredoxin | cytosol | 1.2.7.1 | MIC7113_RS14830 | -
2-Acetolactate pyruvate-lyase (carboxylating) | TPP + ALCTT <-> Pyruvate + 2-Hydroxyethyl-ThPP | cytosol | 2.2.1.6 | MIC7113_RS29330 and MIC7113_RS03105 | -
(S)-2-Aceto-2-hydroxybutanoate pyruvate-lyase (carboxylating) | 2-Oxobutyrate + 2-Hydroxyethyl-ThPP <-> TPP + 2-Aceto-2-hydroxybutanoate | cytosol | 2.2.1.6 | MIC7113_RS03105 and MIC7113_RS29330 | -
sulphite reductase | 3 H2O + H2S + 3 Oxidizedferredoxin <-> 6 H+ + Sulfite + 3 Reducedferredoxin | cytosol | 1.8.7.1 | MIC7113_RS17315 | -
peptide-methionine:thioredoxin-disulfide S-oxidoreductase | H2O + trdox + Peptide-L-methionine <-> trdrd + Peptide-L-methionine (R)-S-oxide | cytosol | 1.8.4.12 | MIC7113_RS06170 | -
hydrogen peroxide reductase (thioredoxin) | H2O2 + trdrd -> 2 H2O + trdox | cytosol | 1.11.1.- | MIC7113_RS15480 and MIC7113_RS25865 and MIC7113_RS01145 and MIC7113_RS26980 and MIC7113_RS25970 | -